Organism: Marchantia polymorpha
Source: MapMan bin assignment (PLAZA 5.0)

Type-I (1):
Mapoly0065s0021

Type-II (1):
Mapoly0006s0212

Type-IV (1):
Mapoly0028s0139

MapMan bin: Multi-process regulation > phosphatidylinositol and inositol phosphate system > degradation > 5-phosphatase activities
Identifier: 27.5.2.4
Parent bin: Multi-process regulation > phosphatidylinositol and inositol phosphate system > degradation
Child terms with annotated genes: Multi-process regulation > phosphatidylinositol and inositol phosphate system > degradation > 5-phosphatase activities > type-I inositol-polyphosphate 5-phosphatase (1); Multi-process regulation > phosphatidylinositol and inositol phosphate system > degradation > 5-phosphatase activities > type-II inositol-polyphosphate 5-phosphatase (1); Multi-process regulation > phosphatidylinositol and inositol phosphate system > degradation > 5-phosphatase activities > type-IV inositol-polyphosphate 5-phosphatase (1)
